Protein homeostasis > autophagy > phagophore expansion > ATG8-binding cargo receptor activities > cargo receptor protein (PUX7/8/9/13)
Aegilops tauschii, MapMan bin assignment (PLAZA 5.0)

Identifier: 19.3.3.1.4
Parent bin: Protein homeostasis > autophagy > phagophore expansion > ATG8-binding cargo receptor activities

Genes assigned to this bin (3):
- AET7Gv20660500
- AET5Gv20723100
- AET2Gv21201500
